Pentose and glucuronate interconversion in Flavobacterium franklandianum

Class: Carbohydrate metabolism. Proteins placed by automatic annotation (unreviewed entries).

Member: glucuronate isomerase (EC 5.3.1.12). Genes: uxaC (FNW17_06495, A0A553CLU0), uxaC (FNW17_05625, A0A553CNT7)
  D-glucuronate = D-fructuronate [RHEA:13049]
  aldehydo-D-galacturonate = keto-D-tagaturonate [RHEA:27702]
Member: mannonate dehydratase (EC 4.2.1.8). Genes: uxuA (FNW17_06490, A0A553CLY7), uxuA (FNW17_06305, A0A553CP87)
  D-mannonate = 2-dehydro-3-deoxy-D-gluconate + H2O [RHEA:20097]
